Tyrosine metabolism in Theileria annulata strain Ankara
Subsystem of Path2Models BMID000000141735, a genome-scale metabolic model of Theileria annulata strain Ankara. It holds 3 reactions and 1 gene.
The model assigns no subsystems; reactions are grouped by the KEGG pathway of their KEGG reaction, so a group may be only a fragment of its pathway. Arrows are two-way because the pipeline did not curate directions.

reaction | equation | compartment | EC | gene rule | PMID
MNXR32524_i: L-tyrosine:2-oxoglutarate aminotransferase | 2-oxoglutarate + L-tyrosine zwitterion <=> 3-(4-hydroxyphenyl)pyruvate + L-glutamate | intracellular | 2.6.1.1, 2.6.1.5, 2.6.1.57, 2.6.1.9 | TA12970 | -
MNXR14134_i: L-Tyrosine:oxygen oxidoreductase (deaminating) | H(+) + H2O + dioxygen + L-tyrosine zwitterion <=> H(+) + NH4(+) + 3-(4-hydroxyphenyl)pyruvate + hydrogen peroxide | intracellular | 1.4.3.2 | TA12970 | -
MNXR18726_i: L-tyrosine:pyruvate aminotransferase | pyruvate + L-tyrosine zwitterion <=> 3-(4-hydroxyphenyl)pyruvate + L-alanine zwitterion | intracellular | 2.6.1.58 | TA12970 | -